One subsystem of EMBL GEMs Buchnera aphidicola str APS Acyrthosiphon pisum, a genome-scale metabolic model of Buchnera aphidicola str APS Acyrthosiphon pisum: 10 reactions and 3 genes.
The model file names no subsystems; reactions are grouped by the subsystem or pathway that their identifiers have in BiGG, VMH, KEGG or MetaCyc, so a group may be only a fragment of its pathway.

- 7,8-Dihydrofolate + NADP+ <=> NADPH + Folate in the cytosol. Dihydrofolate reductase, no gene assigned.
- Glycolaldehyde + H2O + NAD+ => Glycolate + 2 H+ + NADH in the cytosol. Glycolaldehyde dehydrogenase (EC 1.2.1.21), no gene assigned.
- 5,10-Methylenetetrahydrofolate + NADP+ <=> 5,10-Methenyltetrahydrofolate + NADPH in the cytosol. Methylenetetrahydrofolate dehydrogenase (NADP) (EC 1.5.1.5), encoded by NP_240296.1.
- H2O + 5,10-Methenyltetrahydrofolate <=> 10-Formyltetrahydrofolate + H+ in the cytosol. Methenyltetrahydrofolate cyclohydrolase (EC 3.5.4.9), encoded by NP_240296.1.
- 10-Formyltetrahydrofolate + H2O => Formate + H+ + 5,6,7,8-Tetrahydrofolate in the cytosol. Formyltetrahydrofolate deformylase (EC 3.5.1.10), no gene assigned.
- H2O + 5,10-Methenyltetrahydrofolate => 5-Formyltetrahydrofolate + H+ in the cytosol. Tetrahydrofolate aminomethyltransferase (EC 2.1.2.10), encoded by NP_240113.1.
- 5-Formyltetrahydrofolate + H+ => H2O + 5,10-Methenyltetrahydrofolate in the cytosol. Aminomethyltransferase (EC 2.1.2.10), no gene assigned.
- 5,10-Methylenetetrahydrofolate + NAD+ => 5,10-Methenyltetrahydrofolate + NADH in the cytosol. Methylenetetrahydrofolate dehydrogenase  NAD (EC 1.5.1.15), no gene assigned.
- 2 H+ + 5,10-Methylenetetrahydrofolate + NADH => 5-Methyltetrahydrofolate + NAD+ in the cytosol. 5,10-methylenetetrahydrofolate reductase (NADH) (EC 1.5.1.20), encoded by NP_239883.1.
- H+ + 5,10-Methylenetetrahydrofolate + NADH => 5-Methyltetrahydrofolate + NAD+ in the cytosol. 5,10-methylenetetrahydrofolate reductase (NADH) (EC 1.5.1.20), encoded by NP_239883.1.

Genes: NP_240296.1, NP_239883.1, NP_240113.1

Subsystem: Folate Metabolism